Glycolysis in Rhodoblastus SSC7

Genome GCA_013693735.1 (Alphaproteobacteria); 10 of 18 orthologous groups present.

- Glk, Glucokinase (COG0837; EC 2.7.1.2): HZY79_02515 (QLP96503.1, 310 aa)
- Pgi, Glucose-6-phosphate isomerase (COG0166; EC 5.3.1.9): HZY79_00065 (QLP96112.1, 545 aa)
- RbsK, 6-phosphofructokinase, ribokinase family (COG0524; EC 2.7.1.11): HZY79_06175 (QLP97057.1, 333 aa), HZY79_06715 (QLP97143.1, 336 aa), HZY79_07775 (QLP97304.1, 316 aa), HZY79_13080 (QLP98113.1, 296 aa), HZY79_14885 (QLP98397.1, 368 aa)
- Fba, Fructose bisphosphate aldolase, class II (COG0191; EC 4.1.2.13): HZY79_08500 (QLP97425.1, 355 aa)
- TpiA, Triosephosphate isomerase (COG0149; EC 5.3.1.1): HZY79_11830 (QLP97928.1, 251 aa)
- GapA, Glyceraldehyde-3-phosphate dehydrogenase (COG0057; EC 1.2.1.12): HZY79_08530 (QLP97431.1, 1030 aa)
- Pgk, 3-phosphoglycerate kinase (COG0126; EC 2.7.2.3): HZY79_08515 (QLP97428.1, 396 aa)
- GpmA, Phosphoglycerate mutase, BPG-dependent (COG0588; EC 5.4.2.11): HZY79_01945 (QLP96408.1, 205 aa)
- Eno, Enolase (COG0148; EC 4.2.1.11): HZY79_12375 (QLP98008.1, 427 aa)
- PykF, Pyruvate kinase (COG0469; EC 2.7.1.40): HZY79_08365 (QLP97404.1, 477 aa)
Not found in this genome: Hxk (COG5026), OxdD (COG2140), PfkA (COG0205), Pfk2 (COG4809), Fba1 (COG3588), FbaB (COG1830), GpmI (COG0696), ApgM (COG3635)
